A KEGG organism pathway
Organism: Bradyrhizobium elkanii (Prokaryotes > Bacteria > Alphaproteobacteria > Bradyrhizobium)
Projected from a reference pathway through KEGG orthologs, so not all of it need apply to this organism.

Reactions:
- Octaketide bicyclic intermediate => (S)-Chiral alcohol. Octaketide bicyclic intermediate + NADPH + H+ <=> (S)-Chiral alcohol + NADP+ (R09306, EC 1.1.1.-). Catalysed by ketoreductase RED1: BE61_87580.
- (S)-Chiral alcohol <=> (S)-Hemiketal (R09307). Catalysed by ketoreductase RED1: BE61_87580.
- (S)-Hemiketal => (S)-DNPA. (S)-Hemiketal <=> (S)-DNPA + H2O (R09308, EC 4.2.1.-). Catalysed by ketoreductase RED1: BE61_87580.

The pathway described above: Biosynthesis of type II polyketide products - Bradyrhizobium elkanii
KEGG pathway bel01057
Class: Metabolism > Metabolism of terpenoids and polyketides
